AGORA2 Cutibacterium acnes ERR2221379: Pyrimidine synthesis
Organism: Cutibacterium acnes ERR2221379
9 reactions and 13 genes.

1. Carbamoyl-Phosphate Synthase (Glutamine-Hydrolysing) (CBPS), EC 6.3.5.5
   2 ATP + L-glutamine + Water + Bicarbonate => 2 ADP + Carbamoyl phosphate + L-glutamate + 2 proton + hydrogenphosphate  (cytosol)
   Genes: ERR2221379.contigs.RAST.CDS.2129 and ERR2221379.contigs.RAST.CDS.2128

2. aspartate carbamoyltransferase (ASPCT), EC 2.1.3.2
   L-aspartate + Carbamoyl phosphate => N-Carbamoyl-L-aspartate + proton + hydrogenphosphate  (cytosol)
   Genes: ERR2221379.contigs.RAST.CDS.2131

3. Dihydroorotase (DHORTS), EC 3.5.2.3
   (S)-dihydroorotate + Water <=> N-Carbamoyl-L-aspartate + proton  (cytosol)
   Genes: ERR2221379.contigs.RAST.CDS.2130

4. CTP Synthase (Glutamine) (CTPS2), EC 6.3.4.2
   ATP + L-glutamine + Water + UTP => ADP + CTP + L-glutamate + 2 proton + hydrogenphosphate  (cytosol)
   Genes: ERR2221379.contigs.RAST.CDS.1715

5. dihydoorotic acid dehydrogenase (quinone8) (DHORD2), EC 1.3.5.2
   (S)-dihydroorotate + Ubiquinone-8 => Orotate + Ubiquinol-8  (cytosol)
   Genes: ERR2221379.contigs.RAST.CDS.2126 and ERR2221379.contigs.RAST.CDS.2127

6. Orotidine-5-phosphate pyrophosphate phosphoribosyltransferase (OROTPT), EC 2.4.2.10
   Orotate + 5-Phospho-alpha-D-ribose 1-diphosphate => Orotidine 5-phosphate + Diphosphate  (cytosol)
   Genes: ERR2221379.contigs.RAST.CDS.2124

7. Orotidine-5-Phosphate Decarboxylase (OMPDC), EC 4.1.1.23
   proton + Orotidine 5-phosphate => Carbon dioxide + UMP  (cytosol)
   Genes: ERR2221379.contigs.RAST.CDS.2125

8. dihydroorotic acid (menaquinone-8) (DHORD5), EC 1.3.5.2
   (S)-dihydroorotate + Menaquinone 8 => Menaquinol 8 + Orotate  (cytosol)
   Genes: ERR2221379.contigs.RAST.CDS.2126 and ERR2221379.contigs.RAST.CDS.2127

9. yUMP synthetase (YUMPS), EC 4.2.1.70
   alpha-D-Ribose 5-phosphate + uracil <=> Water + Pseudouridine 5-phosphate  (cytosol)
   Genes: (ERR2221379.contigs.RAST.CDS.654 and ERR2221379.contigs.RAST.CDS.444) or unknown genes and ERR2221379.contigs.RAST.CDS.2351 and unknown gene and ERR2221379.contigs.RAST.CDS.1720)

Genes: ERR2221379.contigs.RAST.CDS.2131, ERR2221379.contigs.RAST.CDS.2129, ERR2221379.contigs.RAST.CDS.2128, ERR2221379.contigs.RAST.CDS.1715, ERR2221379.contigs.RAST.CDS.2126, ERR2221379.contigs.RAST.CDS.2127, ERR2221379.contigs.RAST.CDS.2130, ERR2221379.contigs.RAST.CDS.2125, ERR2221379.contigs.RAST.CDS.2124, ERR2221379.contigs.RAST.CDS.654, ERR2221379.contigs.RAST.CDS.444, ERR2221379.contigs.RAST.CDS.2351, ERR2221379.contigs.RAST.CDS.1720